# Viral life cycle - HIV-1 - Hippoglossus stenolepis (Pacific halibut)
KEGG pathway hsp03250
Organism: Hippoglossus stenolepis (Pacific halibut) (Eukaryotes > Animals > Fishes > other Teleostei)
Derived from the reference map by orthology, which does not show that the pathway is active here.
Class: Genetic Information Processing > Information processing in viruses

Interactions and regulation (reference wiring, genes placed by orthology):
  hgs binds tsg101a.
  ppiaa group (ppiaa, 118098141 [PPIA], 118098162 [PPIA], 118125714 [PPIA]) binds tnpo3.
  tnpo3 binds cpsf6/118109448 [CPSF6_7].
  cpsf6/118109448 [CPSF6_7] binds tnpo3.
  tnpo3 binds ppiaa group.
  ran binds xpo1a/xpo1b.
  aff4 binds cdk9, ccnt2b/ccnt1/ccnt2a and mllt3/mllt1a.
  cdk9 phosphorylates nelfa/nelfb/nelfcd and supt4h1/supt5h.

Genes:
  furina (118109760): furin (paired basic amino acid cleaving enzyme) a [K01349; EC 3.4.21.75]
  furinb (118110055): furin (paired basic amino acid cleaving enzyme) b isoform X1 [K01349; EC 3.4.21.75]
  cdk9 (118098008): cyclin-dependent kinase 9 [K02211; EC 2.7.11.22, 2.7.11.23]
  118098141: peptidyl-prolyl cis-trans isomerase [K03767; EC 5.2.1.8]
  118098162: peptidyl-prolyl cis-trans isomerase [K03767; EC 5.2.1.8]
  ppiaa (118114759): peptidyl-prolyl cis-trans isomerase A [K03767; EC 5.2.1.8]
  118125714: peptidyl-prolyl cis-trans isomerase [K03767; EC 5.2.1.8]
  ccr2 (118113972): C-C chemokine receptor type 1 [K04180]
  118118351: C-X-C chemokine receptor type 4 [K04189]
  118120574: C-X-C chemokine receptor type 4 [K04189]
  118100302: histone acetyltransferase p300 isoform X1 [K04498; EC 2.3.1.48]
  crebbpa (118120237): CREB-binding protein isoform X1 [K04498; EC 2.3.1.48]
  ep300b (118122980): histone acetyltransferase p300 isoform X1 [K04498; EC 2.3.1.48]
  crebbpb (118123036): CREB binding protein b isoform X1 [K04498; EC 2.3.1.48]
  kat2a (118124095): histone acetyltransferase KAT2A [K06062; EC 2.3.1.48]
  kat2b (118125274): histone acetyltransferase KAT2B isoform X1 [K06062; EC 2.3.1.48]
  cd4-2.2 (118113203): CD4-2 molecule, tandem duplicate 2 [K06454]
  ran (118112607): GTP-binding nuclear protein Ran [K07936]
  pin1 (118123903): peptidyl-prolyl cis-trans isomerase NIMA-interacting 1 [K09578; EC 5.2.1.8]
  map1b (118098132): microtubule-associated protein 1 [K10429]
  118109920: microtubule-associated protein 1 [K10429]
  map1aa (118114166): microtubule-associated protein 1 [K10429]
  118116835: microtubule-associated protein 1 [K10429]
  map1sa (118121348): microtubule-associated protein 1 [K10429]
  smarcb1a (118115600): SWI/SNF-related matrix-associated actin-dependent regulator of chromatin subfamily B member 1-A [K11648]
  118125616: SWI/SNF-related matrix-associated actin-dependent regulator of chromatin subfamily B member 1 [K11648]
  ranbp2 (118120438): E3 SUMO-protein ligase RanBP2 isoform X1 [K12172; EC 2.3.2.-]
  hgs (118123071): hepatocyte growth factor-regulated tyrosine kinase substrate [K12182]
  tsg101a (118109902): ESCRT-I complex subunit TSG101 [K12183]
  chmp4ba (118104759): charged multivesicular body protein 4A/B [K12194]
  118111463: charged multivesicular body protein 4A/B [K12194]
  chmp6b (118100977): charged multivesicular body protein 6 [K12195]
  118122808: charged multivesicular body protein 6 [K12195]
  pdcd6ip (118124804): programmed cell death 6-interacting protein [K12200]
  xpo1a (118098325): exportin-1 [K14290]
  xpo1b (118118789): exportin-1 isoform X1 [K14290]
  nup153 (118124996): nuclear pore complex protein Nup153 [K14296]
  cpsf6 (118101338): cleavage and polyadenylation specificity factor subunit 6/7 [K14398]
  118109448: cleavage and polyadenylation specificity factor subunit 6/7 [K14398]
  supt4h1 (118122142): transcription elongation factor SPT4 [K15171]
  supt5h (118106759): transcription elongation factor SPT5 [K15172]
  nelfa (118102423): negative elongation factor A [K15179]
  nelfb (118115568): negative elongation factor B [K15180]
  nelfcd (118104558): negative elongation factor C/D [K15181]
  aff4 (118121800): AF4/FMR2 family member 4 [K15185]
  mllt3 (118102203): protein AF-9 isoform X1 [K15187]
  mllt1a (118121123): protein ENL isoform X2 [K15187]
  ccnt2b (118103460): cyclin T [K15188]
  ccnt1 (118110725): cyclin T [K15188]
  ccnt2a (118119746): cyclin T [K15188]
  tnpo3 (118101510): transportin-3 [K15436]
  118101929: protein bicaudal D [K18739]
  bicd2b (118104536): protein bicaudal D [K18739]
  bicd1a (118110275): protein bicaudal D [K18739]
  118110701: protein bicaudal D [K18739]
  zgc:162200 (118111227): protein bicaudal D [K18739]
  118111413: deoxynucleoside triphosphate triphosphohydrolase SAMHD1 [K22544; EC 3.1.5.-]
  psip1a (118126062): PC4 and SFRS1 interacting protein 1a isoform X3 [K25057]
  serinc5 (118114830): serine incorporator 5 [K25655]
  serinc3 (118105311): serine incorporator 3 [K25661]
  fez1 (118122663): fasciculation and elongation protein zeta-1 [K25663]
  mdfic (118101788): MyoD family inhibitor domain-containing protein [K27688]
